One subsystem of Path2Models BMID000000141771, a genome-scale metabolic model of Ashbya gossypii (strain ATCC 10895 / CBS 109.51 / FGSC 9923 / NRRL Y-1056): 11 reactions and 10 genes.
The model assigns no subsystems; reactions are grouped by the KEGG pathway of their KEGG reaction, so a group may be only a fragment of its pathway. Arrows are two-way because the pipeline did not curate directions.

- CoA + acetoacetyl-CoA(4-) <=> 2 acetyl-CoA(4-) in the intracellular. Acetyl-CoA:acetyl-CoA C-acetyltransferase (EC 2.3.1.16, 2.3.1.9), encoded by ERG10.
- H(+) + malonyl-CoA(5-) + ADP + phosphate <=> acetyl-CoA(4-) + ATP + bicarbonate in the intracellular. Acetyl-CoA:carbon-dioxide ligase (ADP-forming) (EC 6.4.1.2), encoded by ACC1.
- H(+) + CoA + 3-hydroxypropanoate <=> 3-hydroxypropanoyl-CoA(4-) + H2O in the intracellular. R03158 (EC 3.1.2.4), encoded by EHD3.
- 3-oxopropanoate + L-glutamate <=> beta-alanine zwitterion + 2-oxoglutarate in the intracellular. beta-alanine:2-oxoglutarate aminotransferase (EC 2.6.1.19, 2.6.1.55), encoded by UGA1.
- 3-oxopropanoate + L-alanine zwitterion <=> beta-alanine zwitterion + pyruvate in the intracellular. L-Alanine:3-oxopropanoate aminotransferase (EC 2.6.1.18), encoded by UGA1.
- (2R,3S)-2-methylcitrate <=> (Z)-but-2-ene-1,2,3-tricarboxylate + H2O in the intracellular. 2-Hydroxybutane-1,2,3-tricarboxylate hydro-lyase (EC 4.2.1.79), encoded by PDH1.
- H(+) + AMP + propionyl-CoA(4-) <=> CoA + propanoyl-AMP(1-) in the intracellular. Propionyladenylate:CoA propionyltransferase (EC 6.2.1.1, 6.2.1.17), encoded by ACS1 or ACS2.
- H(+) + ATP + propionate <=> diphosphate(3-) + propanoyl-AMP(1-) in the intracellular. ATP:propanoate adenylyltransferase (EC 2.8.3.1, 6.2.1.1, 6.2.1.17), encoded by ACS1 or ACS2.
- Electron-transferring flavoprotein + propionyl-CoA(4-) <=> a reduced electron-transfer flavoprotein + acryloyl-CoA(4-) in the intracellular. Propanoyl-CoA:(acceptor) 2,3-oxidoreductase (EC 1.3.8.7, 1.3.99.3), encoded by AGOS_AFL213W.
- ADP + phosphate + succinyl-CoA(5-) <=> CoA + succinate(2-) + ATP in the intracellular. Succinate:CoA ligase (ADP-forming) (EC 6.2.1.4, 6.2.1.5), encoded by LSC2 or LSC1.
- H(+) + CoA + succinate(2-) + GTP <=> GDP(2-) + phosphate + succinyl-CoA(5-) in the intracellular. Succinate:CoA ligase (GDP-forming) (EC 6.2.1.4), encoded by LSC2 or LSC1.

Subsystem: Propanoate metabolism